Clusters of the STRING functional association network
Organism: Puccinia coronata
Each line gives the genes, then the name.

MMM1 (Maintenance of mitochondrial morphology protein 1); MDM10 (Mitochondrial distribution and morphology protein 10); MDM12 (Mitochondrial distribution and morphology protein 12); MMM1-2 (Maintenance of mitochondrial morphology protein 1); MDM34 (Mitochondrial distribution and morphology protein 34); MDM10-2 (Mitochondrial distribution and morphology protein 10); MDM12-2 (Mitochondrial distribution and morphology protein 12) -> ERMES complex
PCANC_27200 (Uncharacterized protein); PCANC_20741 (Uncharacterized protein); PCANC_24890 (PAC domain-containing protein); PCANC_23159 (Uncharacterized protein); PCANC_27160 (Uncharacterized protein); PCANC_23125 (Velvet domain-containing protein); PCANC_26816 (Uncharacterized protein); PCANC_20208 (Uncharacterized protein); PCANC_18615 (Uncharacterized protein); PCANC_09190 (Uncharacterized protein); PCANC_02076 (PAC domain-containing protein) -> PAS domain superfamily, and Velvet factor
PCANC_20741 (Uncharacterized protein); PCANC_23159 (Uncharacterized protein); PCANC_27160 (Uncharacterized protein); PCANC_20208 (Uncharacterized protein); PCANC_09190 (Uncharacterized protein); PCANC_02076 (PAC domain-containing protein) -> PAS domain superfamily
PCANC_28563 (Uncharacterized protein); PCANC_19107 (PHD-type domain-containing protein); PCANC_20464 (B30.2/SPRY domain-containing protein); PCANC_21954 (Uncharacterized protein); PCANC_23185 (B30.2/SPRY domain-containing protein); PCANC_19591 (PHD-type domain-containing protein); PCANC_05835 (Uncharacterized protein); PCANC_04950 (Uncharacterized protein); PCANC_03543 (Uncharacterized protein); PCANC_01398 (Uncharacterized protein); PCANC_00262 (Histone domain-containing protein) -> Set1C/COMPASS complex, and SPOC domain
PCANC_24286 (EF-hand domain-containing protein); PCANC_16836 (Uncharacterized protein); PCANC_20571 (Uncharacterized protein); PCANC_12988 (VASt domain-containing protein); PCANC_16144 (C3H1-type domain-containing protein); PCANC_20063 (Uncharacterized protein); PCANC_03149 (Uncharacterized protein); PCANC_19767 (Uncharacterized protein); PCANC_13609 (EF-hand domain-containing protein); PCANC_05842 (VASt domain-containing protein); PCANC_13721 (C3H1-type domain-containing protein); PCANC_13389 (Uncharacterized protein); PCANC_01067 (Uncharacterized protein) -> Calcium channel complex, and VASt domain
PCANC_24286 (EF-hand domain-containing protein); PCANC_12988 (VASt domain-containing protein); PCANC_03149 (Uncharacterized protein); PCANC_19767 (Uncharacterized protein); PCANC_05842 (VASt domain-containing protein); PCANC_13389 (Uncharacterized protein) -> VASt domain, and Calcium channel complex
PCANC_28563 (Uncharacterized protein); PCANC_21954 (Uncharacterized protein); PCANC_23185 (B30.2/SPRY domain-containing protein); PCANC_05835 (Uncharacterized protein); PCANC_01398 (Uncharacterized protein); PCANC_00262 (Histone domain-containing protein) -> Set1C/COMPASS complex, and SPOC domain
PCANC_26266 (Meiotic nuclear division protein 1); PCANC_21890 (Uncharacterized protein); PCANC_13259 (Uncharacterized protein); PCANC_10402 (TP6A_N domain-containing protein); PCANC_16243 (Uncharacterized protein); PCANC_18588 (Uncharacterized protein); PCANC_19727 (TBPIP domain-containing protein); PCANC_17337 (Uncharacterized protein); PCANC_09649 (Meiotic nuclear division protein 1); PCANC_08169 (Protein kinase domain-containing protein); PCANC_06268 (TP6A_N domain-containing protein); PCANC_01607 (TBPIP domain-containing protein) -> Mixed, incl. Lateral element, and Mnd1 HTH domain
PCANC_21890 (Uncharacterized protein); PCANC_13259 (Uncharacterized protein); PCANC_16243 (Uncharacterized protein); PCANC_18588 (Uncharacterized protein); PCANC_17337 (Uncharacterized protein); PCANC_08169 (Protein kinase domain-containing protein) -> Lateral element, and Forkhead associated domain
PCANC_26266 (Meiotic nuclear division protein 1); PCANC_10402 (TP6A_N domain-containing protein); PCANC_19727 (TBPIP domain-containing protein); PCANC_09649 (Meiotic nuclear division protein 1); PCANC_06268 (TP6A_N domain-containing protein); PCANC_01607 (TBPIP domain-containing protein) -> Mnd1 HTH domain, and DNA end binding
PCANC_26915 (AP complex subunit beta); PCANC_27563 (ENTH domain-containing protein); PCANC_27156 (Clathrin-link domain-containing protein); PCANC_25964 (Uncharacterized protein); PCANC_19052 (AP complex subunit beta); PCANC_22026 (Uncharacterized protein); PCANC_25347 (Uncharacterized protein); PCANC_20010 (Uncharacterized protein); PCANC_18548 (Uncharacterized protein); PCANC_25889 (Clathrin heavy chain); PCANC_01202 (Uncharacterized protein); PCANC_18346 (SH3 domain-containing protein); PCANC_15696 (ENTH domain-containing protein); PCANC_13050 (Uncharacterized protein); PCANC_24123 (DYNc domain-containing protein); PCANC_16495 (DH domain-containing protein); PCANC_10419 (PX domain-containing protein); PCANC_11856 (DUF1681 domain-containing protein); PCANC_11623 (Protein kinase domain-containing protein); PCANC_12703 (Uncharacterized protein); PCANC_16390 (Clathrin light chain); PCANC_13403 (Clathrin light chain); PCANC_14193 (DH domain-containing protein); PCANC_07409 (AP-2 complex subunit alpha); PCANC_04377 (AP complex subunit sigma); PCANC_02415 (AP complex subunit sigma); PCANC_22118 (AP complex subunit beta); PCANC_22910 (Uncharacterized protein); PCANC_27706 (Uncharacterized protein); PCANC_20126 (Uncharacterized protein); PCANC_18694 (Uncharacterized protein); PCANC_20679 (Uncharacterized protein); PCANC_02227 (Protein kinase domain-containing protein); PCANC_08895 (Uncharacterized protein); PCANC_12207 (MHD domain-containing protein); PCANC_23192 (Dynamin-type G domain-containing protein); PCANC_02037 (DUF1681 domain-containing protein); PCANC_14178 (ENTH domain-containing protein); PCANC_16535 (F-BAR domain-containing protein); PCANC_13252 (Uncharacterized protein); PCANC_19112 (ENTH domain-containing protein); PCANC_05982 (Uncharacterized protein); PCANC_13198 (Uncharacterized protein); PCANC_16772 (AP complex subunit sigma); PCANC_08779 (Uncharacterized protein); PCANC_09582 (SH3 domain-containing protein); PCANC_07804 (Uncharacterized protein); PCANC_20127 (Uncharacterized protein); PCANC_02552 (MHD domain-containing protein); PCANC_14020 (AP-1 complex subunit gamma); PCANC_06288 (PX domain-containing protein); PCANC_07480 (DH domain-containing protein); PCANC_05993 (DYNc domain-containing protein); PCANC_06426 (AP-2 complex subunit alpha); PCANC_07079 (Dynamin-type G domain-containing protein); PCANC_03463 (Uncharacterized protein); PCANC_04805 (Uncharacterized protein); PCANC_02423 (Uncharacterized protein); PCANC_01817 (Uncharacterized protein); PCANC_02575 (Uncharacterized protein) -> Clathrin binding, and Dynamin
PCANC_19052 (AP complex subunit beta); PCANC_20010 (Uncharacterized protein); PCANC_18548 (Uncharacterized protein); PCANC_25889 (Clathrin heavy chain); PCANC_15696 (ENTH domain-containing protein); PCANC_13050 (Uncharacterized protein); PCANC_16495 (DH domain-containing protein); PCANC_11856 (DUF1681 domain-containing protein); PCANC_12703 (Uncharacterized protein); PCANC_16390 (Clathrin light chain); PCANC_14193 (DH domain-containing protein); PCANC_07409 (AP-2 complex subunit alpha); PCANC_04377 (AP complex subunit sigma); PCANC_02415 (AP complex subunit sigma); PCANC_22118 (AP complex subunit beta); PCANC_22910 (Uncharacterized protein); PCANC_27706 (Uncharacterized protein); PCANC_20126 (Uncharacterized protein); PCANC_18694 (Uncharacterized protein); PCANC_20679 (Uncharacterized protein); PCANC_02227 (Protein kinase domain-containing protein); PCANC_08895 (Uncharacterized protein); PCANC_02037 (DUF1681 domain-containing protein); PCANC_14178 (ENTH domain-containing protein); PCANC_16535 (F-BAR domain-containing protein); PCANC_19112 (ENTH domain-containing protein); PCANC_07804 (Uncharacterized protein); PCANC_20127 (Uncharacterized protein); PCANC_02552 (MHD domain-containing protein); PCANC_07480 (DH domain-containing protein); PCANC_06426 (AP-2 complex subunit alpha); PCANC_03463 (Uncharacterized protein); PCANC_04805 (Uncharacterized protein); PCANC_02423 (Uncharacterized protein); PCANC_01817 (Uncharacterized protein); PCANC_02575 (Uncharacterized protein) -> Clathrin binding, and NECAP, PHear domain
PCANC_19052 (AP complex subunit beta); PCANC_20010 (Uncharacterized protein); PCANC_25889 (Clathrin heavy chain); PCANC_15696 (ENTH domain-containing protein); PCANC_13050 (Uncharacterized protein); PCANC_16495 (DH domain-containing protein); PCANC_11856 (DUF1681 domain-containing protein); PCANC_12703 (Uncharacterized protein); PCANC_16390 (Clathrin light chain); PCANC_14193 (DH domain-containing protein); PCANC_07409 (AP-2 complex subunit alpha); PCANC_04377 (AP complex subunit sigma); PCANC_02415 (AP complex subunit sigma); PCANC_22118 (AP complex subunit beta); PCANC_22910 (Uncharacterized protein); PCANC_18694 (Uncharacterized protein); PCANC_20679 (Uncharacterized protein); PCANC_02227 (Protein kinase domain-containing protein); PCANC_02037 (DUF1681 domain-containing protein); PCANC_14178 (ENTH domain-containing protein); PCANC_16535 (F-BAR domain-containing protein); PCANC_19112 (ENTH domain-containing protein); PCANC_07804 (Uncharacterized protein); PCANC_20127 (Uncharacterized protein); PCANC_02552 (MHD domain-containing protein); PCANC_07480 (DH domain-containing protein); PCANC_06426 (AP-2 complex subunit alpha); PCANC_03463 (Uncharacterized protein); PCANC_04805 (Uncharacterized protein); PCANC_02423 (Uncharacterized protein); PCANC_01817 (Uncharacterized protein) -> Clathrin vesicle coat, and Clathrin-mediated endocytosis
PCANC_19052 (AP complex subunit beta); PCANC_20010 (Uncharacterized protein); PCANC_25889 (Clathrin heavy chain); PCANC_13050 (Uncharacterized protein); PCANC_16495 (DH domain-containing protein); PCANC_11856 (DUF1681 domain-containing protein); PCANC_12703 (Uncharacterized protein); PCANC_16390 (Clathrin light chain); PCANC_14193 (DH domain-containing protein); PCANC_07409 (AP-2 complex subunit alpha); PCANC_04377 (AP complex subunit sigma); PCANC_02415 (AP complex subunit sigma); PCANC_22118 (AP complex subunit beta); PCANC_18694 (Uncharacterized protein); PCANC_20679 (Uncharacterized protein); PCANC_02227 (Protein kinase domain-containing protein); PCANC_02037 (DUF1681 domain-containing protein); PCANC_14178 (ENTH domain-containing protein); PCANC_16535 (F-BAR domain-containing protein); PCANC_07804 (Uncharacterized protein); PCANC_02552 (MHD domain-containing protein); PCANC_07480 (DH domain-containing protein); PCANC_06426 (AP-2 complex subunit alpha); PCANC_03463 (Uncharacterized protein); PCANC_04805 (Uncharacterized protein); PCANC_02423 (Uncharacterized protein) -> Mixed, incl. Clathrin vesicle coat, and EH domain
PCANC_19052 (AP complex subunit beta); PCANC_20010 (Uncharacterized protein); PCANC_25889 (Clathrin heavy chain); PCANC_13050 (Uncharacterized protein); PCANC_16495 (DH domain-containing protein); PCANC_11856 (DUF1681 domain-containing protein); PCANC_12703 (Uncharacterized protein); PCANC_16390 (Clathrin light chain); PCANC_14193 (DH domain-containing protein); PCANC_07409 (AP-2 complex subunit alpha); PCANC_04377 (AP complex subunit sigma); PCANC_02415 (AP complex subunit sigma); PCANC_22118 (AP complex subunit beta); PCANC_18694 (Uncharacterized protein); PCANC_02037 (DUF1681 domain-containing protein); PCANC_07804 (Uncharacterized protein); PCANC_02552 (MHD domain-containing protein); PCANC_07480 (DH domain-containing protein); PCANC_06426 (AP-2 complex subunit alpha); PCANC_03463 (Uncharacterized protein); PCANC_02423 (Uncharacterized protein) -> Recycling pathway of L1, and NECAP, PHear domain
PCANC_19052 (AP complex subunit beta); PCANC_20010 (Uncharacterized protein); PCANC_25889 (Clathrin heavy chain); PCANC_13050 (Uncharacterized protein); PCANC_16495 (DH domain-containing protein); PCANC_11856 (DUF1681 domain-containing protein); PCANC_16390 (Clathrin light chain); PCANC_07409 (AP-2 complex subunit alpha); PCANC_04377 (AP complex subunit sigma); PCANC_02415 (AP complex subunit sigma); PCANC_07804 (Uncharacterized protein); PCANC_02552 (MHD domain-containing protein); PCANC_07480 (DH domain-containing protein); PCANC_06426 (AP-2 complex subunit alpha); PCANC_03463 (Uncharacterized protein) -> Recycling pathway of L1, and EH domain
PCANC_19052 (AP complex subunit beta); PCANC_25889 (Clathrin heavy chain); PCANC_13050 (Uncharacterized protein); PCANC_16495 (DH domain-containing protein); PCANC_11856 (DUF1681 domain-containing protein); PCANC_16390 (Clathrin light chain); PCANC_02415 (AP complex subunit sigma); PCANC_07804 (Uncharacterized protein); PCANC_02552 (MHD domain-containing protein); PCANC_06426 (AP-2 complex subunit alpha) -> Recycling pathway of L1, and NECAP, PHear domain
PCANC_19052 (AP complex subunit beta); PCANC_13050 (Uncharacterized protein); PCANC_02415 (AP complex subunit sigma); PCANC_02552 (MHD domain-containing protein); PCANC_06426 (AP-2 complex subunit alpha) -> AP-2 adaptor complex, and AP-1/2/4 complex subunit beta
PCANC_20010 (Uncharacterized protein); PCANC_07409 (AP-2 complex subunit alpha); PCANC_04377 (AP complex subunit sigma); PCANC_07480 (DH domain-containing protein); PCANC_03463 (Uncharacterized protein) -> AP-2 adaptor complex, and EH domain
PCANC_12703 (Uncharacterized protein); PCANC_14193 (DH domain-containing protein); PCANC_22118 (AP complex subunit beta); PCANC_18694 (Uncharacterized protein); PCANC_02037 (DUF1681 domain-containing protein) -> Mixed, incl. NECAP, PHear domain, and AP-1/2/4 complex subunit beta
PCANC_26915 (AP complex subunit beta); PCANC_27563 (ENTH domain-containing protein); PCANC_27156 (Clathrin-link domain-containing protein); PCANC_25964 (Uncharacterized protein); PCANC_22026 (Uncharacterized protein); PCANC_25347 (Uncharacterized protein); PCANC_01202 (Uncharacterized protein); PCANC_24123 (DYNc domain-containing protein); PCANC_10419 (PX domain-containing protein); PCANC_11623 (Protein kinase domain-containing protein); PCANC_13403 (Clathrin light chain); PCANC_12207 (MHD domain-containing protein); PCANC_13252 (Uncharacterized protein); PCANC_05982 (Uncharacterized protein); PCANC_13198 (Uncharacterized protein); PCANC_16772 (AP complex subunit sigma); PCANC_08779 (Uncharacterized protein); PCANC_09582 (SH3 domain-containing protein); PCANC_14020 (AP-1 complex subunit gamma); PCANC_06288 (PX domain-containing protein); PCANC_05993 (DYNc domain-containing protein); PCANC_07079 (Dynamin-type G domain-containing protein) -> Mixed, incl. Clathrin coat of trans-Golgi network vesicle, and Dynamin
PCANC_26915 (AP complex subunit beta); PCANC_27563 (ENTH domain-containing protein); PCANC_27156 (Clathrin-link domain-containing protein); PCANC_22026 (Uncharacterized protein); PCANC_25347 (Uncharacterized protein); PCANC_01202 (Uncharacterized protein); PCANC_10419 (PX domain-containing protein); PCANC_11623 (Protein kinase domain-containing protein); PCANC_13403 (Clathrin light chain); PCANC_12207 (MHD domain-containing protein); PCANC_13252 (Uncharacterized protein); PCANC_05982 (Uncharacterized protein); PCANC_13198 (Uncharacterized protein); PCANC_16772 (AP complex subunit sigma); PCANC_08779 (Uncharacterized protein); PCANC_14020 (AP-1 complex subunit gamma); PCANC_07079 (Dynamin-type G domain-containing protein) -> Mixed, incl. Clathrin coat of trans-Golgi network vesicle, and AP180 N-terminal homology (ANTH) domain
PCANC_26915 (AP complex subunit beta); PCANC_27563 (ENTH domain-containing protein); PCANC_27156 (Clathrin-link domain-containing protein); PCANC_01202 (Uncharacterized protein); PCANC_11623 (Protein kinase domain-containing protein); PCANC_13403 (Clathrin light chain); PCANC_12207 (MHD domain-containing protein); PCANC_13252 (Uncharacterized protein); PCANC_05982 (Uncharacterized protein); PCANC_16772 (AP complex subunit sigma); PCANC_08779 (Uncharacterized protein); PCANC_14020 (AP-1 complex subunit gamma) -> Mixed, incl. Clathrin coat of trans-Golgi network vesicle, and AP180 N-terminal homology (ANTH) domain
PCANC_26915 (AP complex subunit beta); PCANC_12207 (MHD domain-containing protein); PCANC_13252 (Uncharacterized protein); PCANC_16772 (AP complex subunit sigma); PCANC_14020 (AP-1 complex subunit gamma) -> AP-1 adaptor complex, and AP-1/2/4 complex subunit beta
PCANC_27563 (ENTH domain-containing protein); PCANC_27156 (Clathrin-link domain-containing protein); PCANC_01202 (Uncharacterized protein); PCANC_11623 (Protein kinase domain-containing protein); PCANC_13403 (Clathrin light chain) -> AP180 N-terminal homology (ANTH) domain, and Clathrin-H-link
PCANC_25964 (Uncharacterized protein); PCANC_24123 (DYNc domain-containing protein); PCANC_09582 (SH3 domain-containing protein); PCANC_06288 (PX domain-containing protein); PCANC_05993 (DYNc domain-containing protein) -> Dynamin, and Membrane invagination
PCANC_18042 (SAC domain-containing protein); PCANC_20473 (Dynamin-type G domain-containing protein); PCANC_19264 (BAR domain-containing protein); PCANC_16800 (Dynamin-type G domain-containing protein); PCANC_08104 (Uncharacterized protein); PCANC_11316 (Uncharacterized protein) -> Mixed, incl. Dynamin stalk domain, and Regulation of calcium ion transport
PCANC_25376 (Uncharacterized protein); PCANC_02532 (Bap31 domain-containing protein); PCANC_15619 (Uncharacterized protein); PCANC_04992 (Uncharacterized protein); PCANC_26086 (WD_REPEATS_REGION domain-containing protein); PCANC_20376 (Dynamin-type G domain-containing protein); PCANC_07857 (Dynamin-type G domain-containing protein); PCANC_02562 (Uncharacterized protein); PCANC_07540 (Uncharacterized protein); PCANC_05709 (Uncharacterized protein); PCANC_01199 (Uncharacterized protein); PCANC_00285 (Uncharacterized protein) -> Mitochondrial fusion, and Mitochondrial fission
PCANC_25376 (Uncharacterized protein); PCANC_15619 (Uncharacterized protein); PCANC_04992 (Uncharacterized protein); PCANC_26086 (WD_REPEATS_REGION domain-containing protein); PCANC_05709 (Uncharacterized protein); PCANC_01199 (Uncharacterized protein); PCANC_00285 (Uncharacterized protein) -> Mitochondrial fission, and Mitochondrial fusion
PCANC_27238 (PX domain-containing protein); PCANC_20730 (PX domain-containing protein); PCANC_23573 (Adaptin_N domain-containing protein); PCANC_21715 (Uncharacterized protein); PCANC_13098 (Vacuolar protein sorting-associated protein 29); PCANC_06084 (Uncharacterized protein); PCANC_22166 (PX domain-containing protein); PCANC_24997 (PX domain-containing protein); PCANC_18740 (Vacuolar protein sorting-associated protein 35); PCANC_18076 (Uncharacterized protein); PCANC_19108 (AP-3 complex subunit delta); PCANC_12837 (MHD domain-containing protein); PCANC_08310 (PX domain-containing protein); PCANC_09023 (PX domain-containing protein); PCANC_12649 (CFEM domain-containing protein); PCANC_28648 (Uncharacterized protein); PCANC_26178 (PX domain-containing protein); PCANC_24565 (Uncharacterized protein); PCANC_26872 (Rab-GAP TBC domain-containing protein); PCANC_26107 (Uncharacterized protein); PCANC_24694 (PX domain-containing protein); PCANC_17205 (Uncharacterized protein); PCANC_17199 (DUF3818 domain-containing protein); PCANC_18719 (PX domain-containing protein); PCANC_14909 (PX domain-containing protein); PCANC_15305 (Uncharacterized protein); PCANC_19592 (AP-3 complex subunit delta); PCANC_09701 (Sortilin); PCANC_13196 (IPPc domain-containing protein); PCANC_11595 (MHD domain-containing protein); PCANC_13177 (Vacuolar protein sorting-associated protein 35); PCANC_08725 (PX domain-containing protein); PCANC_06492 (PX domain-containing protein); PCANC_05230 (CFEM domain-containing protein); PCANC_04955 (Adaptin_N domain-containing protein); PCANC_03557 (PX domain-containing protein); PCANC_01551 (PX domain-containing protein); PCANC_00712 (PX domain-containing protein) -> Mixed, incl. PhoX homologous domain, present in p47phox and p40phox., and AP-3 adaptor complex
PCANC_20730 (PX domain-containing protein); PCANC_23573 (Adaptin_N domain-containing protein); PCANC_21715 (Uncharacterized protein); PCANC_13098 (Vacuolar protein sorting-associated protein 29); PCANC_06084 (Uncharacterized protein); PCANC_22166 (PX domain-containing protein); PCANC_24997 (PX domain-containing protein); PCANC_18740 (Vacuolar protein sorting-associated protein 35); PCANC_18076 (Uncharacterized protein); PCANC_19108 (AP-3 complex subunit delta); PCANC_12837 (MHD domain-containing protein); PCANC_08310 (PX domain-containing protein); PCANC_09023 (PX domain-containing protein); PCANC_12649 (CFEM domain-containing protein); PCANC_28648 (Uncharacterized protein); PCANC_24565 (Uncharacterized protein); PCANC_26872 (Rab-GAP TBC domain-containing protein); PCANC_26107 (Uncharacterized protein); PCANC_24694 (PX domain-containing protein); PCANC_17199 (DUF3818 domain-containing protein); PCANC_15305 (Uncharacterized protein); PCANC_19592 (AP-3 complex subunit delta); PCANC_09701 (Sortilin); PCANC_13196 (IPPc domain-containing protein); PCANC_11595 (MHD domain-containing protein); PCANC_13177 (Vacuolar protein sorting-associated protein 35); PCANC_08725 (PX domain-containing protein); PCANC_06492 (PX domain-containing protein); PCANC_05230 (CFEM domain-containing protein); PCANC_04955 (Adaptin_N domain-containing protein); PCANC_03557 (PX domain-containing protein); PCANC_01551 (PX domain-containing protein); PCANC_00712 (PX domain-containing protein) -> Retrograde transport, endosome to Golgi, and AP-3 adaptor complex
PCANC_20730 (PX domain-containing protein); PCANC_13098 (Vacuolar protein sorting-associated protein 29); PCANC_06084 (Uncharacterized protein); PCANC_22166 (PX domain-containing protein); PCANC_24997 (PX domain-containing protein); PCANC_18740 (Vacuolar protein sorting-associated protein 35); PCANC_09023 (PX domain-containing protein); PCANC_24565 (Uncharacterized protein); PCANC_26872 (Rab-GAP TBC domain-containing protein); PCANC_26107 (Uncharacterized protein); PCANC_24694 (PX domain-containing protein); PCANC_09701 (Sortilin); PCANC_13177 (Vacuolar protein sorting-associated protein 35); PCANC_08725 (PX domain-containing protein); PCANC_06492 (PX domain-containing protein); PCANC_00712 (PX domain-containing protein) -> Retromer complex, and PhoX homologous domain, present in p47phox and p40phox.
PCANC_20730 (PX domain-containing protein); PCANC_13098 (Vacuolar protein sorting-associated protein 29); PCANC_06084 (Uncharacterized protein); PCANC_24997 (PX domain-containing protein); PCANC_18740 (Vacuolar protein sorting-associated protein 35); PCANC_24565 (Uncharacterized protein); PCANC_26872 (Rab-GAP TBC domain-containing protein); PCANC_24694 (PX domain-containing protein); PCANC_09701 (Sortilin); PCANC_13177 (Vacuolar protein sorting-associated protein 35); PCANC_00712 (PX domain-containing protein) -> Retromer complex, and Vps5 C terminal like
PCANC_13098 (Vacuolar protein sorting-associated protein 29); PCANC_06084 (Uncharacterized protein); PCANC_18740 (Vacuolar protein sorting-associated protein 35); PCANC_24694 (PX domain-containing protein); PCANC_13177 (Vacuolar protein sorting-associated protein 35); PCANC_00712 (PX domain-containing protein) -> Retromer complex
PCANC_23573 (Adaptin_N domain-containing protein); PCANC_21715 (Uncharacterized protein); PCANC_19108 (AP-3 complex subunit delta); PCANC_12837 (MHD domain-containing protein); PCANC_12649 (CFEM domain-containing protein); PCANC_17199 (DUF3818 domain-containing protein); PCANC_15305 (Uncharacterized protein); PCANC_19592 (AP-3 complex subunit delta); PCANC_11595 (MHD domain-containing protein); PCANC_05230 (CFEM domain-containing protein); PCANC_04955 (Adaptin_N domain-containing protein); PCANC_03557 (PX domain-containing protein) -> AP-3 adaptor complex, and PX domain-containing protein YPR097W-like
PCANC_23573 (Adaptin_N domain-containing protein); PCANC_19108 (AP-3 complex subunit delta); PCANC_12837 (MHD domain-containing protein); PCANC_15305 (Uncharacterized protein); PCANC_19592 (AP-3 complex subunit delta); PCANC_11595 (MHD domain-containing protein); PCANC_04955 (Adaptin_N domain-containing protein) -> AP-3 adaptor complex, and Clathrin adaptor, mu subunit, conserved site
